Pathway: Oxidative phosphorylation - Drosophila willistoni
KEGG pathway dwi00190
Organism: Drosophila willistoni (Eukaryotes > Animals > Insects > Diptera)
Derived from the reference map by orthology, which does not show that the pathway is active here.
Class: Metabolism > Energy metabolism

Reactions
Succinate + Quinone => Fumarate + Hydroquinone. Quinone + Succinate <=> Hydroquinone + Fumarate (R02164, EC 1.3.5.1). Catalysed by succinate dehydrogenase (ubiquinone) flavoprotein subunit: SdhA (6643359), SdhAL (6645650); succinate dehydrogenase (ubiquinone) iron-sulfur subunit: SdhB (6643258), SdhBL (6648746); succinate dehydrogenase (ubiquinone) cytochrome b560 subunit: SdhC (6650086), SdhCL (6651515); succinate dehydrogenase (ubiquinone) membrane anchor subunit: SdhD (6649732).
Ubiquinone + NADH + H+ => Ubiquinol + NAD+. Ubiquinone + NADH + H+ + 4 H+ <=> Ubiquinol + NAD+ + 4 H+ (R11945, EC 7.1.1.2). Catalysed by NADH dehydrogenase (ubiquinone) Fe-S protein 1: ND-75 (6648566); NADH dehydrogenase (ubiquinone) Fe-S protein 2: ND-49L (6647597), ND-49 (6651634); NADH dehydrogenase (ubiquinone) Fe-S protein 3: ND-30 (6646052); NADH dehydrogenase (ubiquinone) Fe-S protein 7: ND-20L (6639775), ND-20 (6652988); NADH dehydrogenase (ubiquinone) Fe-S protein 8: ND-23 (6651024); NADH dehydrogenase (ubiquinone) flavoprotein 1: ND-51L1 (26529173), ND-51 (6642374); NADH dehydrogenase (ubiquinone) flavoprotein 2: ND-24 (6648705).
Ubiquinone + Succinate <=> Ubiquinol + Fumarate (R13223, EC 1.3.5.1). Catalysed by succinate dehydrogenase (ubiquinone) flavoprotein subunit: SdhA, SdhAL; succinate dehydrogenase (ubiquinone) iron-sulfur subunit: SdhB, SdhBL.

Other genes on the map
ND-18 (6648291): NADH dehydrogenase [ubiquinone] iron-sulfur protein 4, mitochondrial [K03937]
ND-15 (6641617): NADH dehydrogenase [ubiquinone] iron-sulfur protein 5 [K03938]
ND-13A (6644444): NADH dehydrogenase [ubiquinone] iron-sulfur protein 6, mitochondrial [K03939]
ND-MWFE (26528843): uncharacterized protein LOC26528843 isoform X2 [K03945]
ND-B8 (6641597): NADH dehydrogenase [ubiquinone] 1 alpha subcomplex subunit 2 [K03946]
ND-MLRQ (6647690): cytochrome c oxidase subunit NDUFA4 [K03948]
ND-13B (6639545): NADH dehydrogenase [ubiquinone] 1 alpha subcomplex subunit 5 [K03949]
ND-B14 (6640974): NADH dehydrogenase [ubiquinone] 1 alpha subcomplex subunit 6 [K03950]
ND-B14.5AL (6639170): NADH dehydrogenase [ubiquinone] 1 alpha subcomplex subunit 7 [K03951]
ND-B14.5A (6653137): NADH dehydrogenase [ubiquinone] 1 alpha subcomplex subunit 7 [K03951]
ND-19 (6640462): NADH dehydrogenase [ubiquinone] 1 alpha subcomplex subunit 8 [K03952]
ND-39 (6646325): NADH dehydrogenase [ubiquinone] 1 alpha subcomplex subunit 9, mitochondrial [K03953]
ND-42 (6650822): NADH dehydrogenase [ubiquinone] 1 alpha subcomplex subunit 10, mitochondrial [K03954]
ND-ACP (6645384): acyl carrier protein, mitochondrial isoform X4 [K03955]
ND-B14.7 (6652427): NADH dehydrogenase [ubiquinone] 1 alpha subcomplex subunit 11 [K03956]
ND-B17.2 (6644448): probable NADH dehydrogenase [ubiquinone] 1 alpha subcomplex subunit 12 [K11352]
ND-B16.6 (6641174): NADH dehydrogenase [ubiquinone] 1 alpha subcomplex subunit 13 [K11353]
ND-MNLL (111518344): NADH dehydrogenase [ubiquinone] 1 beta subcomplex subunit 1 [K03957]
6647928: NADH dehydrogenase [ubiquinone] 1 beta subcomplex subunit 2, mitochondrial [K03958]
ND-B12 (6639767): NADH dehydrogenase [ubiquinone] 1 beta subcomplex subunit 3 [K03959]
ND-B15 (6639773): uncharacterized protein LOC6639773 [K03960]
ND-SGDH (6639044): NADH dehydrogenase [ubiquinone] 1 beta subcomplex subunit 5, mitochondrial [K03961]
ND-B17 (6644018): uncharacterized protein LOC6644018 [K03962]
ND-B18 (6641376): NADH dehydrogenase [ubiquinone] 1 beta subcomplex subunit 7 [K03963]
ND-ASHI (6653018): NADH dehydrogenase [ubiquinone] 1 beta subcomplex subunit 8, mitochondrial [K03964]
ND-B22 (6642715): NADH dehydrogenase [ubiquinone] 1 beta subcomplex subunit 9 [K03965]
ND-PDSW (6641572): NADH dehydrogenase [ubiquinone] 1 beta subcomplex subunit 10 [K03966]
NP15.6 (6651419): NADH dehydrogenase [ubiquinone] 1 beta subcomplex subunit 11, mitochondrial [K11351]
ND-B14.5B (6643639): NADH dehydrogenase [ubiquinone] 1 subunit C2 [K03968]
RFeSP (6642728): cytochrome b-c1 complex subunit Rieske, mitochondrial [K00411; EC 7.1.1.8]
Cyt-c1 (6639243): cytochrome c1, heme protein, mitochondrial [K00413]
6649602: cytochrome c1, heme protein, mitochondrial [K00413]
UQCR-C2 (6643098): cytochrome b-c1 complex subunit 2, mitochondrial [K00415]
UQCR-11 (6651202): cytochrome b-c1 complex subunit 6, mitochondrial [K00416]
6646908: cytochrome b-c1 complex subunit 7 [K00417]
UQCR-14 (6648995): cytochrome b-c1 complex subunit 7 [K00417]
UQCR-Q (6646012): cytochrome b-c1 complex subunit 8 [K00418]
ox (6639971): cytochrome b-c1 complex subunit 9 [K00419]
6639226: cytochrome b-c1 complex subunit 10 [K00420]
UQCR-6.4 (6640343): cytochrome b-c1 complex subunit 10 [K00420]
Cox10 (6653343): protoheme IX farnesyltransferase, mitochondrial isoform X1 [K02257; EC 2.5.1.141]
COX4L (6641384): cytochrome c oxidase subunit 4 isoform 1, mitochondrial [K02263]
COX4 (6642273): cytochrome c oxidase subunit 4 isoform 1, mitochondrial [K02263]
COX5A (6651054): cytochrome c oxidase subunit 5A, mitochondrial [K02264]
COX5B (6642843): cytochrome c oxidase subunit 5B, mitochondrial [K02265]
COX5BL (6642844): cytochrome c oxidase subunit 5B, mitochondrial [K02265]
COX6AL (6643381): cytochrome c oxidase subunit 6A, mitochondrial [K02266]
COX6AL2 (6643634): uncharacterized protein LOC6643634 [K02266]
levy (6652110): cytochrome c oxidase subunit 6A, mitochondrial [K02266]
6642076: cytochrome c oxidase subunit 6B1 [K02267]
COX6B (6653072): cytochrome c oxidase subunit 6B1 [K02267]
COX6CL (6642234): uncharacterized protein LOC6642234 isoform X1 [K02268]
cype (6651790): cytochrome c oxidase subunit 6C-1 [K02268]
COX7AL2 (6641912): cytochrome c oxidase subunit 7A1, mitochondrial [K02270]
COX7AL (6650646): cytochrome c oxidase subunit 7A2, mitochondrial [K02270]
COX7A (6650649): cytochrome c oxidase subunit 7A, mitochondrial [K02270]
COX7CL (111519853): uncharacterized protein LOC111519853 [K02272]
COX7C (6640467): cytochrome c oxidase subunit 7C, mitochondrial [K02272]
COX8 (6642924): uncharacterized protein LOC6642924 [K02273]
Cox11 (26528889): cytochrome c oxidase assembly protein COX11, mitochondrial [K02258]
6640977: cytochrome c oxidase assembly protein COX15 homolog [K02259; EC 1.17.99.9]
Cox17 (6644689): cytochrome c oxidase copper chaperone [K02260]
Cyt-c-p (6641834): cytochrome c-2 [K08738]
Cyt-c-d (6643456): cytochrome c-1 [K08738]
blw (6640286): ATP synthase subunit alpha, mitochondrial [K02132]
ATPsynbetaL (6646447): ATP synthase subunit beta, mitochondrial [K02133; EC 7.1.2.2]
6651091: ATP synthase subunit beta, mitochondrial [K02133; EC 7.1.2.2]
ATPsyngamma (6647954): ATP synthase subunit gamma, mitochondrial [K02136]
ATPsyndelta (6648877): ATP synthase subunit delta, mitochondrial [K02134]
sun (6641367): protein stunted [K02135]
ATPsynO (6650171): ATP synthase subunit O, mitochondrial [K02137]
ATPsynB (6645290): ATP synthase subunit b, mitochondrial [K02127]
ATPsynC (6649383): ATP synthase lipid-binding protein, mitochondrial [K02128]
ATPsynD (6650892): ATP synthase subunit d, mitochondrial [K02138]
ATPsynE (6647759): ATP synthase subunit e, mitochondrial [K02129]
ATPsynF (6639700): putative ATP synthase subunit f, mitochondrial [K02130]
ATPsynG (6641924): ATP synthase subunit g, mitochondrial [K02140]
ATPsynGL (6643869): ATP synthase subunit g, mitochondrial [K02140]
ATPsynCF6 (6647937): ATP synthase-coupling factor 6, mitochondrial [K02131]
6642547: V-type proton ATPase catalytic subunit A [K02145; EC 7.1.2.2]
6642548: V-type proton ATPase catalytic subunit A [K02145; EC 7.1.2.2]
Vha68-1 (6642550): V-type proton ATPase catalytic subunit A [K02145; EC 7.1.2.2]
Vha55 (6651503): V-type proton ATPase subunit B [K02147]
Vha44 (6640212): V-type proton ATPase subunit C isoform X1 [K02148]
Vha36-2 (6643441): V-type proton ATPase subunit D [K02149]
Vha36-3 (6649354): probable V-type proton ATPase subunit D 2 [K02149]
Vha36-1 (6652337): V-type proton ATPase subunit D 1 [K02149]
Vha26 (6649405): V-type proton ATPase subunit E [K02150]
111519696: V-type proton ATPase subunit F-like [K02151]
111519755: V-type proton ATPase subunit F-like [K02151]
Vha14-1 (6647141): V-type proton ATPase subunit F 1 [K02151]
6648570: V-type proton ATPase subunit F [K02151]
Vha14-2 (6650299): V-type proton ATPase subunit F [K02151]
Vha13 (6649611): V-type proton ATPase subunit G [K02152]
VhaSFD (6641905): V-type proton ATPase subunit H isoform X1 [K02144]
Vha100-3 (6638504): V-type proton ATPase 116 kDa subunit a1 [K02154]
Vha100-5 (6644465): V-type proton ATPase 116 kDa subunit a1 [K02154]
Vha100-4 (6647635): V-type proton ATPase 116 kDa subunit a1 [K02154]
Vha100-2 (6647636): V-type proton ATPase 116 kDa subunit a1 [K02154]
Vha100-1 (6648199): V-type proton ATPase 116 kDa subunit a1 isoform X1 [K02154]
6639310: V-type proton ATPase 16 kDa proteolipid subunit [K02155]
6639311: V-type proton ATPase 16 kDa proteolipid subunit [K02155]
Vha16-1 (6639726): V-type proton ATPase 16 kDa proteolipid subunit [K02155]
Vha16-4 (6640487): V-type proton ATPase 16 kDa proteolipid subunit [K02155]
6643574: V-type proton ATPase 16 kDa proteolipid subunit [K02155]
VhaPPA1-1 (6647335): V-type proton ATPase 21 kDa proteolipid subunit [K03661]
6650726: V-type proton ATPase 21 kDa proteolipid subunit-like [K03661]
VhaAC39-1 (6648724): V-type proton ATPase subunit d 1 [K02146]
VhaAC39-2 (6649844): probable V-type proton ATPase subunit d 2 [K02146]
6652869: V-type proton ATPase subunit d 1 [K02146]
VhaM9.7-c (26528869): V-type proton ATPase subunit e 2 [K02153]
VhaM9.7-b (6642923): V-type proton ATPase subunit e [K02153]
VhaM9.7-d (6651623): V-type proton ATPase subunit e [K02153]
VhaM9.7-a (6651923): V-type proton ATPase subunit e 2 [K02153]
VhaAC45 (6646193): V-type proton ATPase subunit S1 [K03662]
Nurf-38 (6639662): inorganic pyrophosphatase [K11726; EC 3.6.1.1]

Modules complete in this genome
NADH dehydrogenase (ubiquinone) Fe-S protein/flavoprotein complex, mitochondria (M00143)
Succinate dehydrogenase (ubiquinone) (M00148)
V-type ATPase, eukaryotes (M00160)
